A KEGG organism pathway
Organism: Shewanella psychropiezotolerans (Prokaryotes > Bacteria > other Gammaproteobacteria > Shewanella)
The steps and any description are KEGG's general ones. This genome's genes are matched to them by orthology.
Only part of this genome's gene assignments is listed here.

Reaction sequence 1:
Step 1: Pyruvate + Thiamin diphosphate => 2-(alpha-Hydroxyethyl)thiamine diphosphate. Pyruvate + Thiamin diphosphate <=> 2-(alpha-Hydroxyethyl)thiamine diphosphate + CO2 (R00014, EC 1.2.4.1). Catalysed by pyruvate dehydrogenase E1 component: aceE (FM037_01740).
Step 2: 2-(alpha-Hydroxyethyl)thiamine diphosphate + Enzyme N6-(lipoyl)lysine <=> [Dihydrolipoyllysine-residue acetyltransferase] S-acetyldihydrolipoyllysine + Thiamin diphosphate (R03270, EC 1.2.4.1). Catalysed by pyruvate dehydrogenase E1 component: aceE.
Step 3: [Dihydrolipoyllysine-residue acetyltransferase] S-acetyldihydrolipoyllysine <=> Acetyl-CoA + Enzyme N6-(dihydrolipoyl)lysine. Acetyl-CoA + Enzyme N6-(dihydrolipoyl)lysine <=> CoA + [Dihydrolipoyllysine-residue acetyltransferase] S-acetyldihydrolipoyllysine (R02569, EC 2.3.1.12). Catalysed by pyruvate dehydrogenase E2 component (dihydrolipoyllysine-residue acetyltransferase): aceF (FM037_01745).
- Alternative to steps 1-3: Pyruvate => Acetyl-CoA. Pyruvate + CoA + NAD+ <=> Acetyl-CoA + CO2 + NADH + H+ (R00209, EC 1.2.1.104). Catalysed by pyruvate dehydrogenase E1 component: aceE; dihydrolipoyl dehydrogenase: lpdA (FM037_01750); pyruvate dehydrogenase E2 component (dihydrolipoyllysine-residue acetyltransferase): aceF. Alternatively: 2 Reduced ferredoxin + Acetyl-CoA + CO2 + 2 H+ <=> 2 Oxidized ferredoxin + Pyruvate + CoA (R01196, EC 1.2.7.1). Catalysed by pyruvate-ferredoxin/flavodoxin oxidoreductase: nifJ (FM037_08575). Alternatively: Pyruvate + CoA + Oxidized flavodoxin <=> Acetyl-CoA + CO2 + Reduced flavodoxin (R10866, EC 1.2.8.1). Catalysed by pyruvate-ferredoxin/flavodoxin oxidoreductase: nifJ.
Step 4: Enzyme N6-(dihydrolipoyl)lysine <=> Enzyme N6-(lipoyl)lysine. Enzyme N6-(dihydrolipoyl)lysine + NAD+ <=> Enzyme N6-(lipoyl)lysine + NADH + H+ (R07618, EC 1.8.1.4). Catalysed by dihydrolipoyl dehydrogenase: lpdA.

Reaction sequence 2:
Step 1: Acetyl-CoA <=> Acetyl phosphate. Acetyl-CoA + Orthophosphate <=> CoA + Acetyl phosphate (R00230, EC 2.3.1.8). Catalysed by phosphate acetyltransferase: FM037_10720.
Step 2: Acetyl phosphate <=> Acetate. ATP + Acetate <=> ADP + Acetyl phosphate (R00315, EC 2.7.2.1). Catalysed by acetate kinase: FM037_10725.

Reaction sequence 3:
Step 1: Phosphoenolpyruvate + CO2 => Oxaloacetate. Orthophosphate + Oxaloacetate <=> H2O + Phosphoenolpyruvate + CO2 (R00345, EC 4.1.1.31). Catalysed by phosphoenolpyruvate carboxylase: FM037_01515.
Step 2: Oxaloacetate <=> (S)-Malate. (S)-Malate + NAD+ <=> Oxaloacetate + NADH + H+ (R00342, EC 1.1.1.37). Catalysed by malate dehydrogenase: mdh (FM037_23030).

Further reactions:
- (S)-Malate <=> Pyruvate + CO2. (S)-Malate + NADP+ <=> Pyruvate + CO2 + NADPH + H+ (R00216, EC 1.1.1.40). Catalysed by malate dehydrogenase (oxaloacetate-decarboxylating)(NADP+): FM037_01825, FM037_15065.
- Pyruvate <=> Phosphoenolpyruvate. ATP + Pyruvate + H2O <=> AMP + Phosphoenolpyruvate + Orthophosphate (R00199, EC 2.7.9.2). Catalysed by pyruvate, water dikinase: ppsA (FM037_11965).
- Phosphoenolpyruvate => Pyruvate. ATP + Pyruvate <=> ADP + Phosphoenolpyruvate (R00200, EC 2.7.1.40). Catalysed by pyruvate kinase: pyk (FM037_15160).
- Acetyl phosphate => Acetate. Acetyl phosphate + H2O <=> Acetate + Orthophosphate (R00317, EC 3.6.1.7). Catalysed by acylphosphatase: FM037_17915.
- Acetyl-CoA + Formate <=> Pyruvate. Acetyl-CoA + Formate <=> CoA + Pyruvate (R00212, EC 2.3.1.54). Catalysed by formate C-acetyltransferase: pflB (FM037_10740).
- Acetate <=> Acetyl adenylate. ATP + Acetate <=> Diphosphate + Acetyl adenylate (R00316, EC 6.2.1.1). Catalysed by acetyl-CoA synthetase: acs (FM037_11915).
- Acetyl adenylate <=> Acetyl-CoA. Acetyl adenylate + CoA <=> AMP + Acetyl-CoA (R00236, EC 6.2.1.1). Catalysed by acetyl-CoA synthetase: acs.
- Acetyl-CoA => Acetoacetyl-CoA. 2 Acetyl-CoA <=> CoA + Acetoacetyl-CoA (R00238, EC 2.3.1.9). Catalysed by acetyl-CoA C-acetyltransferase: FM037_19765.
- Acetyl-CoA => (S)-Malate. (S)-Malate + CoA <=> Acetyl-CoA + H2O + Glyoxylate (R00472, EC 2.3.3.9). Catalysed by malate synthase: aceB (FM037_09260), FM037_13025.
- (S)-Malate <=> Pyruvate. (S)-Malate + NAD+ <=> Pyruvate + CO2 + NADH + H+ (R00214, EC 1.1.1.38). Catalysed by malate dehydrogenase (oxaloacetate-decarboxylating): FM037_06010.
- Acetyl-CoA => Malonyl-CoA. ATP + Acetyl-CoA + HCO3- <=> ADP + Orthophosphate + Malonyl-CoA (R00742, EC 6.4.1.2). Catalysed by acetyl-CoA carboxylase, biotin carboxylase subunit: accC (FM037_24750).
- Acetyl-CoA => alpha-Isopropylmalate. alpha-Isopropylmalate + CoA <=> Acetyl-CoA + 3-Methyl-2-oxobutanoic acid + H2O (R01213, EC 2.3.3.13). Catalysed by 2-isopropylmalate synthase: leuA (FM037_26240).
- (R)-Lactate <=> Pyruvate. (R)-Lactate + NAD+ <=> Pyruvate + NADH + H+ (R00704, EC 1.1.1.28). Catalysed by D-lactate dehydrogenase: FM037_23490.
- Oxaloacetate <=> Phosphoenolpyruvate. ATP + Oxaloacetate <=> ADP + Phosphoenolpyruvate + CO2 (R00341, EC 4.1.1.49). Catalysed by phosphoenolpyruvate carboxykinase (ATP): FM037_27100.
- Phosphoenolpyruvate => Pyruvate. Nucleoside triphosphate + Pyruvate <=> NDP + Phosphoenolpyruvate (R02320, EC 2.7.1.40). Catalysed by pyruvate kinase: pyk.
- Oxaloacetate => Pyruvate. Oxaloacetate + 2 Sodium cation <=> Pyruvate + CO2 + 2 Sodium cation (R12212, EC 7.2.4.2). Catalysed by oxaloacetate decarboxylase (Na+ extruding) subunit alpha: oadA (FM037_07640); carboxybiotin decarboxylase: FM037_07645.
- (S)-Malate <=> Fumarate. (S)-Malate <=> Fumarate + H2O (R01082, EC 4.2.1.2). Catalysed by fumarate hydratase, class I: FM037_12985; fumarate hydratase, class II: FM037_02620.
- Fumarate => Succinate. Quinone + Succinate <=> Hydroquinone + Fumarate (R02164, EC 1.3.5.1). Catalysed by succinate dehydrogenase flavoprotein subunit: FM037_24980; succinate dehydrogenase iron-sulfur subunit: FM037_24975; succinate dehydrogenase subunit C: FM037_24985, FM037_24990.
- Fumarate => Succinate. Succinate + 2 Ferricytochrome c <=> Fumarate + 2 Ferrocytochrome c (R13137, EC 1.3.2.4). Catalysed by fumarate reductase (cytochrome): FM037_23565.
- Acetaldehyde <=> Acetyl-CoA. Acetaldehyde + CoA + NAD+ <=> Acetyl-CoA + NADH + H+ (R00228, EC 1.2.1.10). Catalysed by acetaldehyde dehydrogenase / alcohol dehydrogenase: adhE (FM037_13030).
- Acetaldehyde <=> Acetate. Acetaldehyde + NADP+ + H2O <=> Acetate + NADPH + H+ (R00711, EC 1.2.1.-). Catalysed by aldehyde dehydrogenase: FM037_01390.
- Ethanol <=> Acetaldehyde. Ethanol + NAD+ <=> Acetaldehyde + NADH + H+ (R00754, EC 1.1.1.1). Catalysed by S-(hydroxymethyl)glutathione dehydrogenase / alcohol dehydrogenase: FM037_06640; acetaldehyde dehydrogenase / alcohol dehydrogenase: adhE; alcohol dehydrogenase: yiaY (FM037_21050).
- (R)-S-Lactoylglutathione => (R)-Lactate. (R)-S-Lactoylglutathione + H2O <=> Glutathione + (R)-Lactate (R01736, EC 3.1.2.6). Catalysed by hydroxyacylglutathione hydrolase: gloB (FM037_15660), FM037_18205.

The pathway described above: Pyruvate metabolism - Shewanella psychropiezotolerans
KEGG pathway spsh00620
Class: Metabolism > Carbohydrate metabolism

Modules complete in this genome:
- Phosphate acetyltransferase-acetate kinase pathway, acetyl-CoA => acetate (M00579)
- CAM (Crassulacean acid metabolism), dark (M00168)
- Pyruvate oxidation, pyruvate => acetyl-CoA (M00307)
